Terpenoid backbone biosynthesis - Flagellimonas ulvae
KEGG pathway fue00900
Organism: Flagellimonas ulvae (Prokaryotes > Bacteria > Bacteroidota > Flagellimonas)
Projected from a reference pathway through KEGG orthologs, so not all of it need apply to this organism.
Only part of this genome's gene assignments is listed here.
Class: Metabolism > Metabolism of terpenoids and polyketides

Reactions
* Acetyl-CoA <=> Acetoacetyl-CoA. 2 Acetyl-CoA <=> CoA + Acetoacetyl-CoA (R00238, EC 2.3.1.9). Catalysed by acetyl-CoA C-acetyltransferase: ACOKFD_00885.
